# Starch and sucrose metabolism - Melioribacter roseus
KEGG pathway mro00500
Organism: Melioribacter roseus (Prokaryotes > Bacteria > Ignavibacteriota > Melioribacter)
Derived from the reference map by orthology, which does not show that the pathway is active here.
Class: Metabolism > Carbohydrate metabolism

Reactions
- D-Glucose 1-phosphate => ADP-glucose. ATP + D-Glucose 1-phosphate <=> Diphosphate + ADP-glucose (R00948, EC 2.7.7.27). Catalysed by glucose-1-phosphate adenylyltransferase: MROS_2833.
- ADP-glucose => Amylose. ADP-glucose + Amylose <=> ADP + Amylose (R02421, EC 2.4.1.21). Catalysed by starch synthase: MROS_0053, MROS_1119.
- Starch => D-Glucose 1-phosphate. Starch + Orthophosphate <=> Amylose + D-Glucose 1-phosphate (R02111, EC 2.4.1.1). Catalysed by glycogen phosphorylase: MROS_2692; 4-alpha-glucanotransferase: MROS_2201; pullulanase: MROS_0648.
- D-Glucose => D-Glucose 6-phosphate. ATP + D-Glucose <=> ADP + D-Glucose 6-phosphate (R00299, EC 2.7.1.2). Catalysed by glucokinase: MROS_0755, MROS_1584, MROS_1915.
- D-Glucose 6-phosphate <=> D-Fructose 6-phosphate (R00771, EC 5.3.1.9). Catalysed by glucose/mannose-6-phosphate isomerase: MROS_2578.
- Cellobiose => D-Glucose. Cellobiose + H2O <=> 2 D-Glucose (R00306, EC 3.2.1.21). Catalysed by beta-glucosidase: MROS_0754, MROS_1580, MROS_2084, MROS_2204; beta-glucosidase: MROS_0638.
- Cellobiose => D-Glucose 1-phosphate + D-Glucose. Cellobiose + Orthophosphate <=> D-Glucose 1-phosphate + D-Glucose (R00952, EC 2.4.1.20). Catalysed by cellobiose phosphorylase: MROS_1576, MROS_1712.
- Cellulose => Cellodextrin. Cellulose + H2O <=> Cellulose + Cellodextrin (R11307, EC 3.2.1.4). Catalysed by endoglucanase: MROS_0504, MROS_0753, MROS_0757, MROS_2241, MROS_2625, MROS_2626, MROS_2837.
- Cellodextrin => Cellobiose + D-Glucose. Cellodextrin + (n-2) H2O <=> (n-2) D-Glucose + Cellobiose (R02887, EC 3.2.1.21). Catalysed by beta-glucosidase: MROS_0754, MROS_1580, MROS_2084, MROS_2204; beta-glucosidase: MROS_0638.
- Cellodextrin <=> Cellobiose (R11308, EC 3.2.1.4). Catalysed by endoglucanase: MROS_0504, MROS_0753, MROS_0757, MROS_2241, MROS_2625, MROS_2626, MROS_2837.
- Starch <=> Dextrin + Maltose (R02112, EC 3.2.1.133). Catalysed by cyclomaltodextrinase / maltogenic alpha-amylase / neopullulanase: MROS_0762.
- Maltose => D-Glucose. Maltose + H2O <=> 2 D-Glucose (R00028, EC 3.2.1.20). Catalysed by alpha-glucosidase: MROS_0763, MROS_1490.
- Maltose => D-Glucose + Amylose. Amylose + n D-Glucose <=> n Maltose (R05196, EC 2.4.1.25). Catalysed by 4-alpha-glucanotransferase: MROS_2201.
- Cyclomaltodextrin => Maltodextrin. Cyclomaltodextrin + H2O <=> Maltodextrin (R03122, EC 3.2.1.54). Catalysed by cyclomaltodextrinase / maltogenic alpha-amylase / neopullulanase: MROS_0762.
- Maltodextrin => Maltose. Maltodextrin + H2O <=> Maltose (R11262, EC 3.2.1.133). Catalysed by cyclomaltodextrinase / maltogenic alpha-amylase / neopullulanase: MROS_0762.
- UDP-glucose => Sucrose 6'-phosphate. UDP-glucose + D-Fructose 6-phosphate <=> UDP + Sucrose 6'-phosphate (R00766, EC 2.4.1.14). Catalysed by sucrose-phosphate synthase: MROS_1315.
- Sucrose => D-Glucose + D-Fructose. Sucrose + H2O <=> D-Fructose + D-Glucose (R00801, EC 3.2.1.20). Catalysed by alpha-glucosidase: MROS_0763, MROS_1490.
- D-Fructose => D-Fructose 6-phosphate. ATP + D-Fructose <=> ADP + D-Fructose 6-phosphate (R00760, EC 2.7.1.4). Catalysed by fructokinase: MROS_1316.
- D-Fructose + UDP-glucose => Sucrose. UDP-glucose + D-Fructose <=> UDP + Sucrose (R00806, EC 2.4.1.13). Catalysed by sucrose synthase: MROS_1314.
- beta-D-Glucoside => D-Glucose. beta-D-Glucoside + H2O <=> D-Glucose + ROH (R03527, EC 3.2.1.21). Catalysed by beta-glucosidase: MROS_0754, MROS_1580, MROS_2084, MROS_2204; beta-glucosidase: MROS_0638.
